Tetrahydrofolate biosynthesis in Tritonibacter multivorans

Class: Cofactor biosynthesis. Proteins placed by automatic annotation (unreviewed entries).

Sub-pathway: 7,8-dihydrofolate from 2-amino-4-hydroxy-6-hydroxymethyl-7,8-dihydropteridine diphosphate and 4-aminobenzoate
Step 1 of 2: dihydropteroate synthase (EC 2.5.1.15). Genes: folP (TRM7557_00384, A0A0P1G1K5)
  (7,8-dihydropterin-6-yl)methyl diphosphate + 4-aminobenzoate = 7,8-dihydropteroate + diphosphate [RHEA:19949]
Step 2 of 2: tetrahydrofolate synthase (EC 6.3.2.17); dihydrofolate synthase (EC 6.3.2.12). Genes: fgs (TRM7557_02688, A0A0P1GZ56)
  (6S)-5,6,7,8-tetrahydrofolyl-(gamma-L-Glu)(n) + L-glutamate + ATP = (6S)-5,6,7,8-tetrahydrofolyl-(gamma-L-Glu)(n+1) + ADP + phosphate + H(+) [RHEA:10580]
  7,8-dihydropteroate + L-glutamate + ATP = 7,8-dihydrofolate + ADP + phosphate + H(+) [RHEA:23584]
  (6R)-5,10-methylenetetrahydrofolyl-(gamma-L-Glu)(n) + L-glutamate + ATP = (6R)-5,10-methylenetetrahydrofolyl-(gamma-L-Glu)(n+1) + ADP + phosphate + H(+) [RHEA:51912]
  10-formyltetrahydrofolyl-(gamma-L-Glu)(n) + L-glutamate + ATP = 10-formyltetrahydrofolyl-(gamma-L-Glu)(n+1) + ADP + phosphate + H(+) [RHEA:51904]

Sub-pathway: 5,6,7,8-tetrahydrofolate from 7,8-dihydrofolate
Step 1 of 1: dihydrofolate reductase (EC 1.5.1.3). Genes: folA (TRM7557_03277, A0A0P1GXB5)
  (6S)-5,6,7,8-tetrahydrofolate + NADP(+) = 7,8-dihydrofolate + NADPH + H(+) [RHEA:15009]

Not placed at a step:
Other members. Genes: folK (TRM7557_02145, A0A0N7LZY9)
